DTDP-L-rhamnose biosynthesis in Idiomarina aquatica

Class: Carbohydrate biosynthesis. Proteins placed by automatic annotation (unreviewed entries).

Member: dTDP-4-dehydrorhamnose 3,5-epimerase (EC 5.1.3.13). Genes: DEU29_102109 (A0A4R6PPA3)
  dTDP-4-dehydro-6-deoxy-alpha-D-glucose = dTDP-4-dehydro-beta-L-rhamnose [RHEA:16969]
Member: dTDP-4-dehydrorhamnose reductase (EC 1.1.1.133). Genes: DEU29_102107 (A0A4R6PSV3)
  dTDP-beta-L-rhamnose + NADP(+) = dTDP-4-dehydro-beta-L-rhamnose + NADPH + H(+) [RHEA:21796]
